7-cyano-7-deazaguanine biosynthesis in Fodinibius roseus

Class: Purine metabolism. Proteins placed by automatic annotation (unreviewed entries).

Member: 6-carboxytetrahydropterin synthase (EC 4.1.2.50). Genes: SAMN05443144_10893 (A0A1M5BEI5)
  7,8-dihydroneopterin 3'-triphosphate + H2O = 6-carboxy-5,6,7,8-tetrahydropterin + triphosphate + acetaldehyde + 2 H(+) [RHEA:27966]
Member: 7-carboxy-7-deazaguanine synthase (EC 4.3.99.3). Genes: queE (SAMN05443144_10143, A0A1M4SI31)
  6-carboxy-5,6,7,8-tetrahydropterin + H(+) = 7-carboxy-7-carbaguanine + NH4(+) [RHEA:27974]
